Purine nucleoside salvage in Saccharomonospora piscinae

Class: Purine metabolism. Proteins placed by automatic annotation (unreviewed entries).

Member: purine-nucleoside phosphorylase (EC 2.4.2.1). Genes: B1813_17155 (A0A1V8ZZ72)
  a purine 2'-deoxy-D-ribonucleoside + phosphate = a purine nucleobase + 2-deoxy-alpha-D-ribose 1-phosphate [RHEA:36431]
